Organism: Oryza officinalis

Inferred computationally, by protein orthology, from the curated rice pathway; names of forms and residue numbers follow that pathway's proteins.

Steps in order:

Step 1. Asparaginase
Reaction: H2O + L-Asn → L-Asp + NH3
Takes place in: cytosol
Catalyst: asparaginase, asparaginase activity (EC 3.5.1.1)
Where:
  L-Asn = L-asparagine zwitterion
  L-Asp = L-aspartate(1-)
  asparaginase = any of Homologues of L-asparaginase precursor protein (LOC_OS04G46370.1), Homologues of asparaginase (LOC_Os04g55710)
  Homologues of L-asparaginase precursor protein (LOC_OS04G46370.1) = any of OfLcomp15685_c0_seq2, OfLcomp15685_c0_seq4, OfLcomp15685_c0_seq1, OfLcomp15685_c0_seq3, OfLcomp231407_c0_seq1, OfLcomp683_c0_seq4
  Homologues of asparaginase (LOC_Os04g55710) = any of OfLcomp15685_c0_seq2, OfLcomp15685_c0_seq4, OfLcomp15685_c0_seq1, OfLcomp15685_c0_seq3, OfLcomp231407_c0_seq1, OfLcomp683_c0_seq4
Leads to: step 2
Leads on, in another pathway, to: Aspartate aminotransferase; Conversion of L-Glu to L-Asp

Step 2. Aspartate aminotransferase
Reaction: L-Asp + 2OG → L-Glu + OA
Takes place in: cytosol
Where:
  2OG = 2-oxoglutarate(2-)
  L-Glu = L-glutamate(1-)
  OA = oxaloacetate(2-)

Genes (6): OfLcomp15685_c0_seq1, OfLcomp15685_c0_seq2, OfLcomp15685_c0_seq3, OfLcomp15685_c0_seq4, OfLcomp231407_c0_seq1, OfLcomp683_c0_seq4

Name of the pathway: Asparagine degradation I
Plant Reactome R-OOF-1119393; GO: obsolete L-asparagine catabolic process via L-aspartate (GO:0033345)

Part of: Amino acid catabolism